Cytoskeleton organisation > nuclear dynamics > nuclear movement > SUN-WIP cytoskeleton-nucleoskeleton-linker complex > outer nuclear envelope component WIP
Ceratophyllum demersum, MapMan bin assignment (PLAZA 5.0)

Identifier: 20.4.2.1.2
Parent bin: Cytoskeleton organisation > nuclear dynamics > nuclear movement > SUN-WIP cytoskeleton-nucleoskeleton-linker complex

Genes assigned to this bin (1):
- CDE02G1968
